Pathway: Two-component system - Enterococcus montenegrensis
KEGG pathway ems02020
Organism: Enterococcus montenegrensis (Prokaryotes > Bacteria > Bacilli > Enterococcus)
Derived from the reference map by orthology, which does not show that the pathway is active here.
Only part of this genome's gene assignments is listed here.
Class: Environmental Information Processing > Signal transduction

Two-component signal transduction systems enable bacteria to sense, respond, and adapt to changes in their environment or in their intracellular state. Each two-component system consists of a sensor protein-histidine kinase (HK) and a response regulator (RR). In the prototypical two-component pathway, the sensor HK phosphorylates its own conserved His residue in response to a signal(s) in the environment. Subsequently, the phosphoryl group of HK is transferred onto a specific Asp residue on the RR. The activated RR can then effect changes in cellular physiology, often by regulating gene expression. Two-component pathways thus often enable cells to sense and respond to stimuli by inducing changes in transcription.

Interactions and regulation (reference wiring, genes placed by orthology)
  Key: -> activation, -| inhibition, => induced expression, =| repressed expression, --- binding, -+- dissociation, ..> indirect effect, -/- lost interaction, ... state change.
  Orthophosphate is linked to P3T75_04455 [phoR] (relation type not given)
  Bacitracin/Ramoplanin A2/Vancomycin is linked to P3T75_08395 [liaS] (relation type not given)
  walK -> yycF (phosphorylation)
  P3T75_02130 [ciaH] -| P3T75_02135 [ciaR]
  P3T75_02135 [ciaR] => P3T75_02135 [ciaR]; P3T75_02130 [ciaH]

Genes
  citF (P3T75_01670): citrate lyase subunit alpha [K01643; EC 2.8.3.10]
  citE (P3T75_01665): citrate (pro-3S)-lyase subunit beta [K01644; EC 4.1.3.34]
  P3T75_03275: aldolase/citrate lyase family protein [K01644; EC 4.1.3.34]
  citD (P3T75_01660): citrate lyase subunit gamma (acyl carrier protein) [K01646]
  citD (P3T75_03270): citrate lyase subunit gamma (acyl carrier protein) [K01646]
  wecB (P3T75_05755): UDP-N-acetylglucosamine 2-epimerase (non-hydrolyzing) [K01791; EC 5.1.3.14]
  citC (P3T75_01655): [citrate (pro-3S)-lyase] ligase [K01910; EC 6.2.1.22]
  citC (P3T75_03260): [citrate (pro-3S)-lyase] ligase [K01910; EC 6.2.1.22]
  glnA (P3T75_09820): type I glutamate--ammonia ligase [K01915; EC 6.3.1.2]
  P3T75_04450: phosphate ABC transporter substrate-binding protein [K02040]
  P3T75_08870: phosphate ABC transporter substrate-binding protein PstS [K02040]
  dnaA (P3T75_00065): chromosomal replication initiator protein [K02313]
  rpoN (P3T75_04040): RNA polymerase sigma-54 factor [K03092]
  dltA (P3T75_09350): D-alanine--poly(phosphoribitol) ligase subunit DltA [K03367; EC 6.1.1.13]
  dltD (P3T75_09335): D-alanine transfer protein [K03740]
  P3T75_02555: trypsin-like peptidase domain-containing protein [K04771; EC 3.4.21.107]
  lrgA (P3T75_09805): antiholin-like murein hydrolase modulator LrgA [K05338]
  lrgB (P3T75_09800): holin-like protein LrgB [K05339]
  citX (P3T75_01675): citrate lyase holo-[acyl-carrier protein] synthase [K05964; EC 2.7.7.61]
  citX (P3T75_03265): citrate lyase holo-[acyl-carrier protein] synthase [K05964; EC 2.7.7.61]
  citG (P3T75_01620): triphosphoribosyl-dephospho-CoA synthase CitG [K05966; EC 2.4.2.52]
  P3T75_05650: M15 family metallopeptidase [K07260; EC 3.4.17.14]
  P3T75_04455: ATP-binding protein [K07636; EC 2.7.13.3]
  walK (P3T75_03300): cell wall metabolism sensor histidine kinase WalK [K07652; EC 2.7.13.3]
  yycF (P3T75_03295): two-component system, OmpR family, response regulator VicR [K07668]
  P3T75_09815: sensor histidine kinase [K07704; EC 2.7.13.3]
  P3T75_12820: sensor histidine kinase [K07718; EC 2.7.13.3]
  P3T75_08395: sensor histidine kinase [K11617; EC 2.7.13.3]
  liaF (P3T75_08400): lia operon protein LiaF [K11622]
  P3T75_09365: ABC transporter ATP-binding protein [K11631]
  P3T75_09360: ABC transporter permease [K11632]
  P3T75_11355: ABC transporter ATP-binding protein [K11635]
  P3T75_11350: ABC transporter permease [K11636]
  dltC (P3T75_09340): D-alanine--poly(phosphoribitol) ligase subunit DltC [K14188; EC 6.1.1.13]
  mprF (P3T75_08235): bifunctional lysylphosphatidylglycerol flippase/synthetase MprF [K14205; EC 2.3.2.3]
  mprF (P3T75_12680): bifunctional lysylphosphatidylglycerol flippase/synthetase MprF [K14205; EC 2.3.2.3]
  P3T75_02130: HAMP domain-containing sensor histidine kinase [K14982; EC 2.7.13.3]
  P3T75_02135: response regulator transcription factor [K14983]
  P3T75_05090: HAMP domain-containing histidine kinase [K18940; EC 2.7.13.3]
  P3T75_11585: sensor histidine kinase [K19081; EC 2.7.13.3]
  P3T75_01905: low molecular weight phosphotyrosine protein phosphatase [K25307; EC 3.1.3.48]
